L-lysine degradation via saccharopine pathway in Wenzhouxiangella sediminis

Class: Amino-acid degradation. Proteins placed by automatic annotation (unreviewed entries).

Sub-pathway: glutaryl-CoA from L-lysine
Step 6 of 6: dihydrolipoyllysine-residue succinyltransferase (EC 2.3.1.61). Genes: DZC52_02745 (A0A3E1KBD5)
  N(6)-[(R)-dihydrolipoyl]-L-lysyl-[protein] + succinyl-CoA = N(6)-[(R)-S(8)-succinyldihydrolipoyl]-L-lysyl-[protein] + CoA [RHEA:15213]
